One subsystem of AGORA2 Megasphaera elsdenii DSM 20460, a genome-scale metabolic model of Megasphaera elsdenii DSM 20460, version 2.01: 7 reactions and 10 genes.
Reactions are grouped by the subsystem they have in other AGORA2 strains.

1. glutamate racemase, EC 5.1.1.3
   D-Glutamate <=> L-glutamate  (cytoplasm)
   Genes: 907.4.2126.peg

2. 4-aminobutyrate transaminase, EC 2.6.1.19
   4-Aminobutanoate + 2-Oxoglutarate <=> L-glutamate + Succinic semialdehyde  (cytoplasm)
   Genes: g.28311.CDS.613

3. L-Alanine Transaminase, EC 2.6.1.2
   2-Oxoglutarate + L-alanine <=> L-glutamate + Pyruvate  (cytoplasm)

4. Glutamine Synthetase, EC 6.3.1.2
   ATP + L-glutamate + Ammonium => ADP + L-glutamine + H+ + phosphate  (cytoplasm)
   Genes: 907.4.186_20.peg

5. L-Glutamate:NADP+ oxidoreductase (transaminating), EC 1.4.1.13
   2 L-glutamate + NADP+ <=> 2-Oxoglutarate + L-glutamine + H+ + NADPH  (cytoplasm)
   Genes: (g.28311.CDS.1630 or g.28311.CDS.1531) and g.28311.CDS.722

6. glutamate dehydrogenase (NADP), EC 1.4.1.4
   L-glutamate + H2O + NADP+ <=> 2-Oxoglutarate + H+ + NADPH + Ammonium  (cytoplasm)
   Genes: g.28311.CDS.2037 or g.28311.CDS.1887

7. glutamate synthase (NADH2), EC 1.4.1.13
   2-Oxoglutarate + L-glutamine + H+ + NADH => 2 L-glutamate + NAD+  (cytoplasm)
   Genes: 907.4.1067_2.peg or 907.4.664_1.peg

Subsystem: Glutamate metabolism